One subsystem of KBase model GCF_000196515.1, a genome-scale metabolic model of 'Nostoc azollae' 0708: 9 reactions and 5 genes.
The model file names no subsystems; reactions are grouped by the subsystem or pathway that their identifiers have in BiGG, VMH, KEGG or MetaCyc, so a group may be only a fragment of its pathway.

reaction | equation | compartment | EC | gene rule | PMID
D-ribulose 5-phosphate formate-lyase (L-3,4-dihydroxybutan-2-one 4-phosphate-forming) | D-Ribulose5-phosphate => Formate + H+ + 3-4-dihydroxy-2-butanone4-phosphate | cytosol | 4.1.99.12 | AAZO_RS07910 | -
5-amino-6-(D-ribitylamino)uracil butanedionetransferase | 4--1-D-Ribitylamino-5-aminouracil + 3-4-dihydroxy-2-butanone4-phosphate <=> 2 H2O + Phosphate + H+ + 6-7-Dimethyl-8--1-D-ribityllumazine | cytosol | 2.5.1.78 | AAZO_RS20410 | -
6,7-Dimethyl-8-(1-D-ribityl)lumazine:6,7-dimethyl-8-(1-D-ribityl)lumazine 2,3-butanediyltransferase | H+ + 2 6-7-Dimethyl-8--1-D-ribityllumazine => Riboflavin + 4--1-D-Ribitylamino-5-aminouracil | cytosol | 2.5.1.9 | AAZO_RS13175 | -
ATP:riboflavin 5'-phosphotransferase | ATP + Riboflavin <=> ADP + FMN + H+ | cytosol | 2.7.1.26 | AAZO_RS15490 | -
ATP:FMN adenylyltransferase | ATP + FMN => PPi + FAD | cytosol | 2.7.7.2 | AAZO_RS15490 | -
GTP 7,8-8,9-dihydrolase (diphosphate-forming) | 3 H2O + GTP => PPi + Formate + 3 H+ + 2,5-Diamino-6-(5'-phosphoribosylamino)-4-pyrimidineone | cytosol | 3.5.4.25 | AAZO_RS07910 | -
2,5-Diamino-6-hydroxy-4-(5-phosphoribosylamino)-pyrimidine 2-aminohydrolase | H2O + H+ + 2,5-Diamino-6-(5'-phosphoribosylamino)-4-pyrimidineone => NH3 + 5-Amino-6--5-phosphoribosylaminouracil | cytosol | 3.5.4.26 | AAZO_RS04215 | -
5-amino-6-(5-phosphoribitylamino)uracil:NADP+ 1'-oxidoreductase | NADP + 5-Amino-6--5-phosphoribitylaminouracil <=> NADPH + H+ + 5-Amino-6--5-phosphoribosylaminouracil | cytosol | 1.1.1.193 | AAZO_RS04215 | -
pyrimidine phosphatase | H2O + 5-Amino-6--5-phosphoribitylaminouracil => Phosphate + 4--1-D-Ribitylamino-5-aminouracil | cytosol | 3.1.3.-, 3.1.3.104 | - | -

Subsystem: Riboflavin metabolism